One subsystem of EMBL GEMs Pseudovibrio hongkongensis UST20140214 015B, a genome-scale metabolic model of Pseudovibrio hongkongensis UST20140214 015B: 7 reactions and 10 genes.
The model file names no subsystems; reactions are grouped by the subsystem or pathway that their identifiers have in BiGG, VMH, KEGG or MetaCyc, so a group may be only a fragment of its pathway.

reaction | equation | compartment | EC | gene rule | PMID
Glycerate kinase | ATP + (R)-Glycerate -> D-Glycerate 2-phosphate + ADP + H+ | cytosol | 2.7.1.31 | WP_068312015.1 | -
Phosphoglycerate dehydrogenase | 3-Phospho-D-glycerate + NAD+ -> 3-Phosphohydroxypyruvate + H+ + NADH | cytosol | 1.1.1.95 | WP_068313490.1 or WP_068319057.1 or WP_082733698.1 | -
Phosphoserine transaminase | 3-Phosphohydroxypyruvate + L-Glutamate -> 2-Oxoglutarate + O-Phospho-L-serine | cytosol | 2.6.1.52 | WP_068313487.1 | -
Phosphoserine phosphatase (L-serine) | H2O + O-Phospho-L-serine -> Phosphate + L-Serine | cytosol | 3.1.3.3 | WP_068314787.1 | -
Glycine hydroxymethyltransferase, reversible | L-Serine + 5,6,7,8-Tetrahydrofolate <-> Glycine + H2O + 5,10-Methylenetetrahydrofolate | cytosol | 2.1.2.1 | WP_068315967.1 | -
Glycine C-acetyltransferase | Acetyl-CoA + Glycine <-> L-2-Amino-3-oxobutanoate + CoA | cytosol | 2.3.1.37 | - | -
L-serine deaminase | L-Serine -> Ammonium + Pyruvate | cytosol | 4.3.1.19 | WP_068310596.1 or WP_068311972.1 or WP_068315944.1 | -

Subsystem: Glycine and Serine Metabolism